EMBL GEMs Tepidimonas taiwanensis VT154 175: Transport
Organism: Tepidimonas taiwanensis VT154 175
43 reactions and 40 genes.
The model file names no subsystems; reactions are grouped by the subsystem or pathway that their identifiers have in BiGG, VMH, KEGG or MetaCyc, so a group may be only a fragment of its pathway.

reaction | equation | compartment | EC | gene rule | PMID
ASPabc: L-aspartate transport via ABC system | ATP [cytosol] + H2O [cytosol] + L-Aspartate [extracellular space] => ADP [cytosol] + L-Aspartate [cytosol] + H+ [cytosol] + Phosphate [cytosol] | several | 3.6.3.21 | WP_043697927.1 and WP_043697930.1 and WP_043697932.1 and WP_043698078.1 | -
CD2t4: Cadminum transport out via antiport | Cadmium [cytosol] + H+ [extracellular space] + Potassium [extracellular space] => H+ [cytosol] + Potassium [cytosol] + Cadmium [extracellular space] | several | - | - | -
CITt11: Citrate transport in via Mn complex | Citrate [extracellular space] + H+ [extracellular space] + Mn2+ [extracellular space] => Citrate [cytosol] + H+ [cytosol] + Mn2+ [cytosol] | several | - | - | -
CITt12: Citrate transport in via Ni complex | Citrate [extracellular space] + H+ [extracellular space] + Nickel [extracellular space] => Citrate [cytosol] + H+ [cytosol] + Nickel [cytosol] | several | - | - | -
CITt15: Citrate transport in via Zn complex | Citrate [extracellular space] + H+ [extracellular space] + Zinc [extracellular space] => Citrate [cytosol] + H+ [cytosol] + Zinc [cytosol] | several | - | - | -
CMPt6: CMP transport inout via proton symport | CMP [extracellular space] + H+ [extracellular space] <=> CMP [cytosol] + H+ [cytosol] | several | - | - | -
Cut1: Copper export via ATPase | ATP [cytosol] + Cu2+ [cytosol] + H2O [cytosol] => ADP [cytosol] + H+ [cytosol] + Phosphate [cytosol] + Cu2+ [extracellular space] | several | 3.6.3.4 | WP_043699314.1 or WP_082007640.1 | -
CYSTabc: L cystine transport via ABC system | ATP [cytosol] + H2O [cytosol] + L-Cystathionine [extracellular space] => ADP [cytosol] + L-Cystathionine [cytosol] + H+ [cytosol] + Phosphate [cytosol] | several | - | - | -
DALAt2r: D-alanine transport via proton symport | D-Alanine [extracellular space] + H+ [extracellular space] <=> D-Alanine [cytosol] + H+ [cytosol] | several | - | WP_043700213.1 | -
ETHAt6: Ethanolamine transport inout via proton symport | Ethanolamine [extracellular space] + H+ [extracellular space] => Ethanolamine [cytosol] + H+ [cytosol] | several | - | WP_082007441.1 | -
FE2abc: Iron (II) transport via ABC system | ATP [cytosol] + H2O [cytosol] + Fe2+ [extracellular space] => ADP [cytosol] + Fe2+ [cytosol] + H+ [cytosol] + Phosphate [cytosol] | several | - | WP_043702905.1 | -
FOLt: Folate transport via proton simport | H+ [extracellular space] + Folate [extracellular space] <=> H+ [cytosol] + Folate [cytosol] | several | - | - | -
FRUpts: D-fructose transport via PEP:Pyr PTS | Phosphoenolpyruvate [cytosol] + D-Fructose [extracellular space] => D-Fructose 1-phosphate [cytosol] + Pyruvate [cytosol] | several | - | WP_043702288.1 or (WP_043700999.1 and WP_043701002.1 and WP_043702288.1) | -
FRUt3: D-fructose transport in via proton symport (periplasm) | D-Fructose [periplasm] + H+ [periplasm] => D-Fructose [cytosol] + H+ [cytosol] | several | - | - | -
GLCabc: D-glucose transport via ABC system | ATP [cytosol] + H2O [cytosol] + D-Glucose [extracellular space] => ADP [cytosol] + D-Glucose [cytosol] + H+ [cytosol] + Phosphate [cytosol] | several | 3.6.3.17 | WP_043700920.1 and WP_043700922.1 and WP_043700924.1 | -
GLUabc: L-glutamate transport via ABC system | ATP [cytosol] + H2O [cytosol] + L-Glutamate [extracellular space] => ADP [cytosol] + L-Glutamate [cytosol] + H+ [cytosol] + Phosphate [cytosol] | several | 3.6.3.21 | WP_043697927.1 and WP_043697930.1 and WP_043697932.1 and WP_043698078.1 | -
GLYBt2r: Glycine betaine transport via proton symport, reversible | Glycine betaine [extracellular space] + H+ [extracellular space] <=> Glycine betaine [cytosol] + H+ [cytosol] | several | - | - | -
GLYC3Pabc: Sn-Glycerol 3-phosphate transport via ABC system | ATP [cytosol] + H2O [cytosol] + Glycerol 3-phosphate [extracellular space] => ADP [cytosol] + Glycerol 3-phosphate [cytosol] + H+ [cytosol] + Phosphate [cytosol] | several | 3.6.3.20 | WP_043700784.1 and WP_043700787.1 and WP_043700789.1 and WP_043700920.1 | -
HPACt2r: Ydroxyphenylacetate transport in via proton symporter | H+ [extracellular space] + 4-Hydroxyphenylacetate [extracellular space] <=> H+ [cytosol] + 4-Hydroxyphenylacetate [cytosol] | several | - | - | -
INSTt2: Inositol transport in via proton symport | H+ [extracellular space] + Myo-Inositol [extracellular space] <=> H+ [cytosol] + Myo-Inositol [cytosol] | several | - | - | -
LEUabc: L-leucine transport via ABC system | ATP [cytosol] + H2O [cytosol] + L-Leucine [extracellular space] => ADP [cytosol] + H+ [cytosol] + L-Leucine [cytosol] + Phosphate [cytosol] | several | - | WP_043698862.1 and WP_043698865.1 and WP_043700116.1 and WP_043701188.1 and WP_043701833.1 | -
L_LACt3: L LACt3 | L-Lactate [cytosol] + H+ [extracellular space] => H+ [cytosol] + L-Lactate [extracellular space] | several | - | WP_052231849.1 | -
LYSt3r: L lysine transport out via proton antiport reversible | L-Lysine [cytosol] + H+ [extracellular space] => H+ [cytosol] + L-Lysine [extracellular space] | several | - | WP_043703254.1 | -
MAL_Dt2: D malate transport in via proton symport | H+ [extracellular space] + D-Malate [extracellular space] => H+ [cytosol] + D-Malate [cytosol] | several | - | - | -
MALTHPabc | ATP [cytosol] + H2O [cytosol] + Maltoheptaose [extracellular space] => ADP [cytosol] + H+ [cytosol] + Maltoheptaose [cytosol] + Phosphate [cytosol] | several | - | WP_043700920.1 and WP_043700922.1 and WP_043700924.1 | -
MAN6Pt6: MAN6P transport inout via proton symport | H+ [extracellular space] + D-Mannose 6-phosphate [extracellular space] <=> H+ [cytosol] + D-Mannose 6-phosphate [cytosol] | several | - | - | -
MSO3abc: Methanesulfonate transport via ABC system | ATP [cytosol] + H2O [cytosol] + Methanesulfonate [extracellular space] => ADP [cytosol] + H+ [cytosol] + Methanesulfonate [cytosol] + Phosphate [cytosol] | several | - | WP_043700460.1 and WP_043700463.1 and WP_043703180.1 | -
NH4tpp_1: Ammonia ireversible transport (periplasm) | H+ [periplasm] + Ammonium [periplasm] => H+ [cytosol] + Ammonium [cytosol] | several | - | WP_043701330.1 | -
OAO5t3pp: O-antigen unit (O5) translocase | H+ [periplasm] + Undecaprenyl diphosphate galactose-rhamnose-mannose-abequose-acetyl [cytosol] => H+ [cytosol] + Undecaprenyl diphosphate galactose-rhamnose-mannose-abequose-acetyl [periplasm] | several | - | - | -
OAO5t3ex: O-antigen unit (O5) translocase | Undecaprenyl diphosphate galactose-rhamnose-mannose-abequose-acetyl [periplasm] => Undecaprenyl diphosphate galactose-rhamnose-mannose-abequose-acetyl [extracellular space] | several | - | - | -
OCDCEAt2pp: Octadecenoate transport via proton symport | H+ [periplasm] + Octadecenoate (n-C18:1) [periplasm] => H+ [cytosol] + Octadecenoate (n-C18:1) [cytosol] | several | - | WP_043703677.1 | -
PDIMAT: Pdima translocase | Phthiocerol dimycocerosate A (Mtb) [cytosol] => Phthiocerol dimycocerosate A (Mtb) [extracellular space] | several | - | - | -
PIabc: Phosphate transport via ABC system | ATP [cytosol] + H2O [cytosol] + Phosphate [extracellular space] => ADP [cytosol] + H+ [cytosol] + 2 Phosphate [cytosol] | several | 3.6.3.27 | WP_082007717.1 | -
PIt7: Phosphate transport in/out via three Na+ symporter | 3 Sodium [extracellular space] + Phosphate [extracellular space] => 3 Sodium [cytosol] + Phosphate [cytosol] | several | - | WP_082007609.1 | -
PTRCabc: Putrescine transport via ABC system | ATP [cytosol] + H2O [cytosol] + Putrescine [extracellular space] => ADP [cytosol] + H+ [cytosol] + Phosphate [cytosol] + Putrescine [cytosol] | several | 3.6.3.31 | WP_043699337.1 and WP_043699338.1 and WP_043699340.1 and WP_043699343.1 | -
AGMPTRCtpp: Agmatine/putrescine antiporter (periplasm) | Putrescine [cytosol] + Agmatine [periplasm] <=> Agmatine [cytosol] + Putrescine [periplasm] | several | - | WP_043700308.1 | -
RIBabc: D-ribose transport via ABC system | ATP [cytosol] + H2O [cytosol] + D-Ribose [extracellular space] => ADP [cytosol] + H+ [cytosol] + Phosphate [cytosol] + D-Ribose [cytosol] | several | 3.6.3.17 | WP_043700920.1 and WP_043700922.1 and WP_043700924.1 | -
SO4t2: Sulfate transport in via proton symport | H+ [extracellular space] + Sulfate [extracellular space] => H+ [cytosol] + Sulfate [cytosol] | several | - | WP_052231855.1 | -
St: Sulfur diffusion | Sulfur [extracellular space] <=> Sulfur [cytosol] | several | - | none (spontaneous) | -
SULabc: Sulfate transport via ABC system | ATP [cytosol] + H2O [cytosol] + Sulfate [extracellular space] => ADP [cytosol] + H+ [cytosol] + Phosphate [cytosol] + Sulfate [cytosol] | several | 3.6.3.25 | WP_043698959.1 | -
TREabc: Trehalose  transport via ABC system | ATP [cytosol] + H2O [cytosol] + Trehalose [extracellular space] => ADP [cytosol] + H+ [cytosol] + Phosphate [cytosol] + Trehalose [cytosol] | several | - | WP_043700920.1 and WP_043700922.1 and WP_043700924.1 | -
TSULabc: Thiosulfate transport via ABC system | ATP [cytosol] + H2O [cytosol] + Thiosulfate [extracellular space] => ADP [cytosol] + H+ [cytosol] + Phosphate [cytosol] + Thiosulfate [cytosol] | several | 3.6.3.25 | WP_043698959.1 | -
URAt2: Uracil transport in via proton symport | H+ [extracellular space] + Uracil [extracellular space] => H+ [cytosol] + Uracil [cytosol] | several | - | WP_043702374.1 | -